Amedibacterium intestinale 9CBEGH2
==================================

Carbohydrate-active enzymes of this genome, by CAZy family (locus or protein name [GenBank protein]).
Taxonomy ID: 2583452
Lineage: cellular organisms; Bacteria; Bacillati; Bacillota; Erysipelotrichia; Erysipelotrichales; Erysipelotrichaceae; Amedibacterium
Glycoside Hydrolases (GH) in 35 proteins; GlycosylTransferases (GT) in 26 proteins; Carbohydrate Esterases (CE) in 2 proteins; Carbohydrate-Binding Modules (CBM) in 6 proteins

GH1 (14): A9CBEGH2_15690 (Bgla_2) [BBK62629.1]; A9CBEGH2_15670 (Bgla_1) [BBK62627.1]; A9CBEGH2_12410 (AscB) [BBK62301.1]; A9CBEGH2_15770 (Bgla_2) [BBK62637.1]; A9CBEGH2_19190 [BBK62979.1]; A9CBEGH2_10000 (Bgla_1) [BBK62060.1]; A9CBEGH2_19940 [BBK63054.1]; A9CBEGH2_20690 (Bgla_4) [BBK63129.1]; A9CBEGH2_15930 (Bgl2) [BBK62653.1]; A9CBEGH2_15790 [BBK62639.1]; A9CBEGH2_19890 (Bgla_3) [BBK63049.1]; A9CBEGH2_19410 [BBK63001.1]; A9CBEGH2_20050 (ArB) [BBK63065.1]; A9CBEGH2_15760 [BBK62636.1]
GH3 (1): A9CBEGH2_15680 [BBK62628.1]
GH4 (1): A9CBEGH2_15700 (LicH) [BBK62630.1]
GH13 (3): A9CBEGH2_19560 [BBK63016.1]; A9CBEGH2_12970 [BBK62357.1]; A9CBEGH2_13790 (TreA) [BBK62439.1]
GH23 (1): A9CBEGH2_01900 [BBK61250.1]
GH25 (2): A9CBEGH2_00710 [BBK61131.1]; A9CBEGH2_22240 [BBK63284.1]
GH31+CBM32+CBM32 (1): A9CBEGH2_00940 [BBK61154.1]
GH36 (1): A9CBEGH2_12570 [BBK62317.1]
GH77 (1): A9CBEGH2_13010 (MalA) [BBK62361.1]
GH84 (1): A9CBEGH2_23850 [BBK63445.1]
GH101+CBM32 (2): A9CBEGH2_19980 [BBK63058.1]; A9CBEGH2_11290 [BBK62189.1]
GH112 (2): A9CBEGH2_23240 (Lnbp_1) [BBK63384.1]; A9CBEGH2_23290 (Lnbp_2) [BBK63389.1]
GH129 (1): A9CBEGH2_13170 [BBK62377.1]
GH170 (1): A9CBEGH2_19480 [BBK63008.1]
GH190 (1): A9CBEGH2_03270 [BBK61387.1]
GT2 (8): A9CBEGH2_11180 [BBK62178.1]; A9CBEGH2_00040 [BBK61064.1]; A9CBEGH2_00150 (YkcG) [BBK61075.1]; A9CBEGH2_22000 [BBK63260.1]; A9CBEGH2_18800 [BBK62940.1]; A9CBEGH2_00090 [BBK61069.1]; A9CBEGH2_00100 [BBK61070.1]; A9CBEGH2_19540 [BBK63014.1]
GT4 (6): A9CBEGH2_21940 [BBK63254.1]; A9CBEGH2_21800 [BBK63240.1]; A9CBEGH2_02970 [BBK61357.1]; A9CBEGH2_21950 [BBK63255.1]; A9CBEGH2_21770 [BBK63237.1]; A9CBEGH2_21780 (Cps4G) [BBK63238.1]
GT5 (1): A9CBEGH2_15330 (GlgA) [BBK62593.1]
GT28 (1): A9CBEGH2_10910 (MurG) [BBK62151.1]
GT35 (1): A9CBEGH2_00210 [BBK61081.1]
GT51 (3): A9CBEGH2_21260 (PbpG) [BBK63186.1]; A9CBEGH2_09230 [BBK61983.1]; A9CBEGH2_04340 [BBK61494.1]
GT119 (3): A9CBEGH2_10920 (SpovE) [BBK62152.1]; A9CBEGH2_19140 (FtsW) [BBK62974.1]; A9CBEGH2_09680 [BBK62028.1]
GT121 (1): A9CBEGH2_17650 [BBK62825.1]
GT122 (2): A9CBEGH2_21790 [BBK63239.1]; A9CBEGH2_22010 [BBK63261.1]
CE4 (2): A9CBEGH2_02890 [BBK61349.1]; A9CBEGH2_00600 (PdaC) [BBK61120.1]
CBM48+GH13 (1): A9CBEGH2_24140 (GlgB) [BBK63474.1]
CBM68+CBM48+GH13 (1): A9CBEGH2_00220 (AmyX) [BBK61082.1]